# RNA biosynthesis > transcriptional regulation > bZIP  transcription factor superfamily > transcription factor (HY5)

Organism: Medicago truncatula
Source: MapMan bin assignment (PLAZA 5.0)

Genes assigned to this bin (2):
- Medtr3g436010
- Medtr7g057160

Identifier: 15.5.4.3
Parent bin: RNA biosynthesis > transcriptional regulation > bZIP  transcription factor superfamily
